Organism: Oryza rufipogon
Source: OrufipogonCyc enzyme list, placed on PMN pathways by enzyme name (computationally predicted pathway/genome database)

Reactions in order:
1. dioxygen + H2O + putrescine => ammonium + hydrogen peroxide + 4-aminobutanal (EC 1.4.3.10)
   enzyme: putrescine oxidase, encoded by ORUFI06G14500, ORUFI06G14510
2. 4-aminobutanal <=> 1-pyrroline + H2O (EC 2.6.1.82; spontaneous)
3. 4-aminobutanal + NAD+ + H2O => 4-aminobutanoate + NADH + 2 H+ (EC 1.2.1.19)
   no enzyme is linked to this step in the database
   follows step 1

Genes (2): ORUFI06G14500, ORUFI06G14510

Pathway name: putrescine degradation IV

Identifier: PWY-2
Pathway class: Putrescine Degradation
Evidence in the reference record: experimental
References: PMID 9681017

Summary (from the reference record of this pathway):
General Backround Polyamines (the most common of which are putrescine, spermidine and spermine), a group of positively charged small molecules present in virtually in all living organisms, have been implicated in many biological processes, including binding to nucleic acids, stabilizing membranes, and stimulating several enzymes [PMID 3157043, 4873311, 1409623, 2185470]. Although polyamines are clearly necessary for optimal cell growth, a surplus of polyamines can cause inhibition of growth and protein synthesis [PMID 8223591], and thus a balance is desired between the production and breakdown of polyamines About This Pathway The unique feature of this pathway is the enzyme catalyzing the first step, a H2O2-generating copper-containing amine oxidase that acts upon putrescine.
